# Novobiocin biosynthesis - Caproicibacterium argilliputei
KEGG pathway carl00401
Organism: Caproicibacterium argilliputei (Prokaryotes > Bacteria > Clostridia > Caproicibacterium)
The steps and any description are KEGG's general ones. This genome's genes are matched to them by orthology.
Only part of this genome's gene assignments is listed here.
Class: Metabolism > Biosynthesis of other secondary metabolites

Reactions:
L-Tyrosine <=> 3-(4-Hydroxyphenyl)pyruvate. L-Tyrosine + 2-Oxoglutarate <=> 3-(4-Hydroxyphenyl)pyruvate + L-Glutamate (R00734, EC 2.6.1.9). Catalysed by histidinol-phosphate aminotransferase: PXC00_06910, PXC00_11110.
Prephenate => 3-(4-Hydroxyphenyl)pyruvate. Prephenate + NAD+ <=> 3-(4-Hydroxyphenyl)pyruvate + CO2 + NADH + H+ (R01728, EC 1.3.1.12). Catalysed by prephenate dehydrogenase: PXC00_01505.
